# RNA processing > pre-mRNA splicing > U2-type-intron-specific major spliceosome > U4/U6 U5 small nuclear ribonucleoprotein particle (snRNP) > protein factor (PRPF3)

Organism: Trifolium pratense
Source: MapMan bin assignment (PLAZA 5.0)

Genes assigned to this bin (8):
TPR.G10418, TPR.G11535, TPR.G27039, TPR.G27067, TPR.G27107, TPR.G30178, TPR.G40489, TPR.G4996

Identifier: 16.2.1.5.3
Parent bin: RNA processing > pre-mRNA splicing > U2-type-intron-specific major spliceosome > U4/U6 U5 small nuclear ribonucleoprotein particle (snRNP)
